TIMP1
Organism: Homo sapiens
Modification: phosphorylation
Evidence: text mining, prediction, high-throughput screens or automatic expansion of pathway diagrams; not curated as such by hand; the effect may be indirect
Protein name: Metalloproteinase inhibitor 1

Proteins and sites reported downstream:
PDPK1: Ser241 [REACH; PMID 28430130]